Organism: Oryza glaberrima

Inferred computationally, by protein orthology, from the curated rice pathway; names of forms and residue numbers follow that pathway's proteins.

Steps, following the curated links (steps without a link are placed after those that make their inputs):

Step 1: 18:1-16:1-MGDG->18:2-16:1-MGDG
Inputs: 18:1-16:1-MGDG
Outputs: 18:2-16:1-MGDG
Compartment: cytosol
Catalyst: Omega-6-fatty acid desaturase, omega-6 fatty acid desaturase activity
Where:
  Omega-6-fatty acid desaturase = any of LOC127780007, LOC127762104, LOC127781876
Leads to: step 2

Step 2: 18:2-16:1-MGDG->18:3-16:1-MGDG
Inputs: 18:2-16:1-MGDG
Outputs: 18:3-16:1-MGDG
Compartment: cytosol
Catalyst: Omega-3 fatty acid desaturase, omega-3 fatty acid desaturase activity (EC 1.14.99)
Where:
  Omega-3 fatty acid desaturase = any of LOC127779695, Homologues of omega-3 fatty acid desaturase (LOC_OS11G01340.1), LOC127756827
  Homologues of omega-3 fatty acid desaturase (LOC_OS11G01340.1) = any of ORGLA12G0000200, ORGLA11G0004300
Leads to: step 3

Step 3: 18:3-16:1-MGDG->18:3-16:2-MGDG
Inputs: 18:3-16:1-MGDG
Outputs: 18:3-16:2-MGDG
Compartment: cytosol
Catalyst: Omega-6-fatty acid desaturase, omega-6 fatty acid desaturase activity
Leads to: step 8

Step 4: 18:2-16:1-MGDG->18:2-16:2-MGDG
Inputs: 18:2-16:1-MGDG
Outputs: 18:2-16:2-MGDG
Compartment: cytosol
Catalyst: Omega-6-fatty acid desaturase, omega-6 fatty acid desaturase activity
Leads to: step 9

Step 5: 18:1-16:1-MGDG->18:1-16:2-MGDG
Inputs: 18:1-16:1-MGDG
Outputs: 18:1-16:2-MGDG
Compartment: cytosol
Catalyst: Omega-6-fatty acid desaturase, omega-6 fatty acid desaturase activity
Leads to: step 10, step 6

Step 6: 18:1-16:2-MGDG->18:2-16:2-MGDG
Inputs: 18:1-16:2-MGDG
Outputs: 18:2-16:2-MGDG
Compartment: cytosol
Catalyst: Omega-6-fatty acid desaturase, omega-6 fatty acid desaturase activity
Leads to: step 9, step 7

Step 7: 18:2-16:2-MGDG->18:3-16:2-MGDG
Inputs: 18:2-16:2-MGDG
Outputs: 18:3-16:2-MGDG
Compartment: cytosol
Catalyst: Omega-3 fatty acid desaturase, omega-3 fatty acid desaturase activity (EC 1.14.99)
Leads to: step 8

Step 8: 18:3-16:2-MGDG->18:3-16:3-MGDG
Inputs: 18:3-16:2-MGDG
Outputs: 18:3-16:3-MGDG
Compartment: cytosol
Catalyst: Omega-3 fatty acid desaturase, omega-3 fatty acid desaturase activity (EC 1.14.99)

Step 9: 18:2-16:2-MGDG->18:2-16:3-MGDG
Inputs: 18:2-16:2-MGDG
Outputs: 18:2-16:3-MGDG
Compartment: cytosol
Catalyst: Omega-3 fatty acid desaturase, omega-3 fatty acid desaturase activity (EC 1.14.99)
Leads to: step 12

Step 10: 18:1-16:2-MGDG->18:1-16:3-MGDG
Inputs: 18:1-16:2-MGDG
Outputs: 18:1-16:3-MGDG
Compartment: cytosol
Catalyst: Omega-3 fatty acid desaturase, omega-3 fatty acid desaturase activity (EC 1.14.99)
Leads to: step 11

Step 11: 18:1-16:3-MGDG->18:2-16:3-MGDG
Inputs: 18:1-16:3-MGDG
Outputs: 18:2-16:3-MGDG
Compartment: cytosol
Catalyst: Omega-6-fatty acid desaturase, omega-6 fatty acid desaturase activity
Leads to: step 12

Step 12: 18:2-16:3-MGDG->18:3-16:3-MGDG
Inputs: 18:2-16:3-MGDG
Outputs: 18:3-16:3-MGDG
Compartment: cytosol
Catalyst: Omega-3 fatty acid desaturase, omega-3 fatty acid desaturase activity (EC 1.14.99)

Step 13: 18:1-16:0-MGDG->18:2-16:0-MGDG
Inputs: 18:1-16:0-MGDG
Outputs: 18:2-16:0-MGDG
Compartment: cytosol
Catalyst: Omega-6-fatty acid desaturase, omega-6 fatty acid desaturase activity
Leads to: step 14

Step 14: 18:2-16:0-MGDG->18:3-16:0-MGDG
Inputs: 18:2-16:0-MGDG
Outputs: 18:3-16:0-MGDG
Compartment: cytosol
Catalyst: Omega-3 fatty acid desaturase, omega-3 fatty acid desaturase activity (EC 1.14.99)

Step 15: 18:2-18:2-DGDG->18:3-18:2-DGDG
Inputs: 18:2-18:2-DGDG
Outputs: 18:3-18:2-DGDG
Compartment: cytosol
Catalyst: Omega-3 fatty acid desaturase, omega-3 fatty acid desaturase activity (EC 1.14.99)
Leads to: step 16

Step 16: 18:3-18:2-DGDG->18:3-18:3-DGDG
Inputs: 18:3-18:2-DGDG
Outputs: 18:3-18:3-DGDG
Compartment: cytosol
Catalyst: Omega-3 fatty acid desaturase, omega-3 fatty acid desaturase activity (EC 1.14.99)

Step 17: 18:2-18:2-DGDG->18:2-18:3-DGDG
Inputs: 18:2-18:2-DGDG
Outputs: 18:2-18:3-DGDG
Compartment: cytosol
Catalyst: Omega-3 fatty acid desaturase, omega-3 fatty acid desaturase activity (EC 1.14.99)
Leads to: step 18

Step 18: 18:2-18:3-DGDG->18:3-18:3-DGDG
Inputs: 18:2-18:3-DGDG
Outputs: 18:3-18:3-DGDG
Compartment: cytosol
Catalyst: Omega-3 fatty acid desaturase, omega-3 fatty acid desaturase activity (EC 1.14.99)

Step 19: 18:1-16:0-DGDG->18:2-16:0-DGDG
Inputs: 18:1-16:0-DGDG
Outputs: 18:2-16:0-DGDG
Compartment: cytosol
Catalyst: Omega-6-fatty acid desaturase, omega-6 fatty acid desaturase activity
Leads to: step 20

Step 20: 18:2-16:0-DGDG->18:3-16:0-DGDG
Inputs: 18:2-16:0-DGDG
Outputs: 18:3-16:0-DGDG
Compartment: cytosol
Catalyst: Omega-3 fatty acid desaturase, omega-3 fatty acid desaturase activity (EC 1.14.99)

Step 21: 18:2-18:2-MGDG->18:2-18:3-MGDG
Inputs: 18:2-18:2-MGDG
Outputs: 18:2-18:3-MGDG
Compartment: cytosol
Catalyst: Omega-3 fatty acid desaturase, omega-3 fatty acid desaturase activity (EC 1.14.99)
Leads to: step 22

Step 22: 18:2-18:3-MGDG->18:3-18:3-MGDG
Inputs: 18:2-18:3-MGDG
Outputs: 18:3-18:3-MGDG
Compartment: cytosol
Catalyst: Omega-3 fatty acid desaturase, omega-3 fatty acid desaturase activity (EC 1.14.99)

Step 23: 18:2-18:2-MGDG->18:3-18:2-MGDG
Inputs: 18:2-18:2-MGDG
Outputs: 18:3-18:2-MGDG
Compartment: cytosol
Catalyst: Omega-3 fatty acid desaturase, omega-3 fatty acid desaturase activity (EC 1.14.99)
Leads to: step 24

Step 24: 18:3-18:2-MGDG->18:3-18:3-MGDG
Inputs: 18:3-18:2-MGDG
Outputs: 18:3-18:3-MGDG
Compartment: cytosol
Catalyst: Omega-3 fatty acid desaturase, omega-3 fatty acid desaturase activity (EC 1.14.99)

Step 25: 16:0-18:2-DGDG->16:0-18:3-DGDG
Inputs: 16:0-18:2-DGDG
Outputs: 16:0-18:3-DGDG
Compartment: cytosol
Catalyst: Omega-3 fatty acid desaturase, omega-3 fatty acid desaturase activity (EC 1.14.99)

Participating genes (7): LOC127756827, LOC127762104, LOC127779695, LOC127780007, LOC127781876, ORGLA11G0004300, ORGLA12G0000200

Name of the pathway: Glycolipid desaturation
Plant Reactome R-OGL-1119300

Part of: Fatty acid and lipid metabolism